Organism: Olea europaea
Source: MapMan bin assignment (PLAZA 5.0)

Genes assigned to this bin (2):
- Oeu051308.2
- Oeu054828.1

MapMan bin: RNA processing > RNA surveillance > exosome complex > associated co-factor activities > SUPERKILLER (SKI) regulation complex > component SKI8/VIP3
Identifier: 16.4.1.2.6.3
Parent bin: RNA processing > RNA surveillance > exosome complex > associated co-factor activities > SUPERKILLER (SKI) regulation complex
